Pathway: Riboflavin metabolism - Campylobacter ureolyticus
KEGG pathway cure00740
Organism: Campylobacter ureolyticus (Prokaryotes > Bacteria > Campylobacterota > Campylobacter)
Genes are placed on KEGG's reference pathway by orthology. The organism may not use every step.
Class: Metabolism > Metabolism of cofactors and vitamins

Riboflavin biosynthesis, plants and bacteria, GTP => riboflavin/FMN/FAD (module M00125, partly present):
Step 1: GTP => 2,5-Diamino-6-(5-phospho-D-ribosylamino)pyrimidin-4(3H)-one. GTP + 4 H2O <=> Formate + 2,5-Diamino-6-(5-phospho-D-ribosylamino)pyrimidin-4(3H)-one + 2 Orthophosphate (R00425, EC 3.5.4.25). Catalysed by GTP cyclohydrolase II: ribA (CUREO_1297); 3,4-dihydroxy 2-butanone 4-phosphate synthase / GTP cyclohydrolase II: ribAB (CUREO_0984).
Step 2: 2,5-Diamino-6-(5-phospho-D-ribosylamino)pyrimidin-4(3H)-one => 5-Amino-6-(5'-phosphoribosylamino)uracil. 2,5-Diamino-6-(5-phospho-D-ribosylamino)pyrimidin-4(3H)-one + H2O <=> 5-Amino-6-(5'-phosphoribosylamino)uracil + Ammonia (R03459, EC 3.5.4.26). Catalysed by diaminohydroxyphosphoribosylaminopyrimidine deaminase / 5-amino-6-(5-phosphoribosylamino)uracil reductase: ribD (CUREO_0281).
Step 3: 5-Amino-6-(5'-phosphoribosylamino)uracil => 5-Amino-6-(5'-phospho-D-ribitylamino)uracil. 5-Amino-6-(5'-phospho-D-ribitylamino)uracil + NADP+ <=> 5-Amino-6-(5'-phosphoribosylamino)uracil + NADPH + H+ (R03458, EC 1.1.1.193). Catalysed by diaminohydroxyphosphoribosylaminopyrimidine deaminase / 5-amino-6-(5-phosphoribosylamino)uracil reductase: ribD.
Step 4: 5-Amino-6-(5'-phospho-D-ribitylamino)uracil => 5-Amino-6-(1-D-ribitylamino)uracil. Reaction R07280. No gene is listed for this step.
Step 5: New starting compound: D-Ribulose 5-phosphate => L-3,4-Dihydroxybutan-2-one 4-phosphate. D-Ribulose 5-phosphate <=> L-3,4-Dihydroxybutan-2-one 4-phosphate + Formate (R07281, EC 4.1.99.12). Catalysed by 3,4-dihydroxy 2-butanone 4-phosphate synthase / GTP cyclohydrolase II: ribAB.
Step 6: 5-Amino-6-(1-D-ribitylamino)uracil + L-3,4-Dihydroxybutan-2-one 4-phosphate => 6,7-Dimethyl-8-(D-ribityl)lumazine. 5-Amino-6-(1-D-ribitylamino)uracil + L-3,4-Dihydroxybutan-2-one 4-phosphate <=> 6,7-Dimethyl-8-(D-ribityl)lumazine + 2 H2O + Orthophosphate (R04457, EC 2.5.1.78). Catalysed by 6,7-dimethyl-8-ribityllumazine synthase: ribH (CUREO_1350).
Step 7: 6,7-Dimethyl-8-(D-ribityl)lumazine => Riboflavin. 2 6,7-Dimethyl-8-(D-ribityl)lumazine <=> Riboflavin + 5-Amino-6-(1-D-ribitylamino)uracil (R00066, EC 2.5.1.9). Catalysed by riboflavin synthase: ribE (CUREO_1311).
Step 8: Riboflavin => FMN. ATP + Riboflavin <=> ADP + FMN (R00549, EC 2.7.1.26). Catalysed by riboflavin kinase / FMN adenylyltransferase: ribF (CUREO_0800).
Step 9: FMN => FAD. ATP + FMN <=> Diphosphate + FAD (R00161, EC 2.7.7.2). Catalysed by riboflavin kinase / FMN adenylyltransferase: ribF.

Further reactions:
  Dimethylallyl phosphate + Reduced FMN => Prenylated FMNH2. Dimethylallyl phosphate + Reduced FMN <=> Prenylated FMNH2 + Orthophosphate (R11225, EC 2.5.1.129). Catalysed by flavin prenyltransferase: ubiX (CUREO_0621).
  Prenol => Dimethylallyl phosphate. Prenol + ATP <=> Dimethylallyl phosphate + ADP (R12897, EC 2.7.1.-). Catalysed by hydroxyethylthiazole kinase: thiM (CUREO_0492).
